Pathway: Sphingolipid metabolism - Paraburkholderia hospita
KEGG pathway phs00600
Organism: Paraburkholderia hospita (Prokaryotes > Bacteria > Betaproteobacteria > Paraburkholderia)
Genes are placed on KEGG's reference pathway by orthology. The organism may not use every step.
Class: Metabolism > Lipid metabolism

Reactions:
N-Acylsphingosine => Glucosylceramide. UDP-glucose + N-Acylsphingosine <=> UDP + Glucosylceramide (R01497, EC 2.4.1.80). Catalysed by ceramide glucosyltransferase: C2L64_07560, C2L64_20575, C2L64_46460.
Digalactosylceramide => Galactosylceramide. Digalactosylceramide + H2O <=> Galactosylceramide + D-Galactose (R04019, EC 3.2.1.22). Catalysed by alpha-galactosidase: C2L64_51555, C2L64_46520.
Lactosylceramide => Glucosylceramide. Lactosylceramide + H2O <=> Glucosylceramide + D-Galactose (R03355, EC 3.2.1.23). Catalysed by beta-galactosidase: lacZ (C2L64_52680), C2L64_43110.
alpha-D-Galactosyl-(1->4)-beta-D-galactosyl-(1->4)-beta-D-glucosyl-(1<->1)-ceramide => Lactosylceramide. alpha-D-Galactosyl-(1->4)-beta-D-galactosyl-(1->4)-beta-D-glucosyl-(1<->1)-ceramide + H2O <=> D-Galactose + Lactosylceramide (R03618, EC 3.2.1.22). Catalysed by alpha-galactosidase: C2L64_51555, C2L64_46520.
